AGORA2 Schlesneria paludicola DSM 18645: Histidine metabolism
Organism: Schlesneria paludicola DSM 18645
15 reactions and 21 genes.

reaction | equation | compartment | EC | gene rule | PMID
ATPPRT: ATP phosphoribosyltransferase | ATP + 5-Phospho-alpha-D-ribose 1-diphosphate -> Diphosphate + 1-(5-Phosphoribosyl)-ATP | cytosol | 2.4.2.17 | 1123242.3.267_1.peg | -
PRATPP: phosphoribosyl-ATP pyrophosphatase | Water + 1-(5-Phosphoribosyl)-ATP -> proton + Diphosphate + 1-(5-Phosphoribosyl)-AMP | cytosol | 3.6.1.31 | 1123242.3.266_5_4.peg | -
PRAMPC: phosphoribosyl-AMP cyclohydrolase | Water + 1-(5-Phosphoribosyl)-AMP -> 1-(5-Phosphoribosyl)-5-[(5-phosphoribosylamino)methylideneamino]imidazole-4-carboxamide | cytosol | 3.5.4.19 | 1123242.3.266_5_4.peg | -
PRMICI: 1-(5-phosphoribosyl)-5-[(5-phosphoribosylamino)methylideneamino)imidazole-4-carboxamide isomerase | 1-(5-Phosphoribosyl)-5-[(5-phosphoribosylamino)methylideneamino]imidazole-4-carboxamide <-> 5-[(5-phospho-1-deoxyribulos-1-ylamino)methylideneamino]-1-(5-phosphoribosyl)imidazole-4-carboxamide | cytosol | 5.3.1.16 | 1123242.3.829_6.peg | -
IG3PS: Imidazole-glycerol-3-phosphate synthase | L-glutamine + 5-[(5-phospho-1-deoxyribulos-1-ylamino)methylideneamino]-1-(5-phosphoribosyl)imidazole-4-carboxamide -> 5-Amino-1-(5-Phospho-D-ribosyl)imidazole-4-carboxamide + D-erythro-1-(Imidazol-4-yl)glycerol 3-phosphate + L-glutamate + proton | cytosol | 2.4.2.- | 1123242.3.2489_7.peg | -
IGPDH: imidazoleglycerol-phosphate dehydratase | D-erythro-1-(Imidazol-4-yl)glycerol 3-phosphate -> Water + 3-(Imidazol-4-yl)-2-oxopropyl phosphate | cytosol | 4.2.1.19 | 1123242.3.3869_8.peg | -
HSTPTr: Histidinol-phosphate aminotransferase (EC 2.6.1.9) | 2-Oxoglutarate + L-Histidinol phosphate <-> L-glutamate + 3-(Imidazol-4-yl)-2-oxopropyl phosphate | cytosol | 2.6.1.9 | 1123242.3.3868_9.peg | -
FGLU: formimidoylglutamase | N-Formimidoyl-L-glutamate + Water + proton -> Formamide + L-glutamate | cytosol | 3.5.3.8 | g.24393.CDS.6904 | -
HISTP: histidinol-phosphatase | Water + L-Histidinol phosphate -> L-Histidinol + hydrogenphosphate | cytosol | 3.1.3.15 | 1123242.3.1685_12.peg or 1123242.3.853_12.peg | -
HISTD: histidinol dehydrogenase | Water + L-Histidinol + 2 Nicotinamide adenine dinucleotide -> 3 proton + L-histidine + 2 Nicotinamide adenine dinucleotide - reduced | cytosol | 1.1.1.23 | 1123242.3.901_15.peg | -
HISDC: Histidine Decarboxylase | proton + L-histidine -> Carbon dioxide + Histamine | cytosol | 4.1.1.22, 4.1.1.28 | g.24393.CDS.5599 | -
HISTDOX: L-histidinol:NAD+ oxidoreductase | L-Histidinol + Nicotinamide adenine dinucleotide <-> proton + L-Histidinal + Nicotinamide adenine dinucleotide - reduced | cytosol | - | g.24393.CDS.155 or g.24393.CDS.155 | -
HISTLOX: L-histidinal:NAD+ oxidoreductase | Water + L-Histidinal + Nicotinamide adenine dinucleotide -> 2 proton + L-histidine + Nicotinamide adenine dinucleotide - reduced | cytosol | - | g.24393.CDS.155 or g.24393.CDS.155 | -
IMACTD: Imidazole Acetaldeyde Dehydrogenase | Water + imidazole-4-acetaldehyde + Nicotinamide adenine dinucleotide -> 2 proton + imidazol-4-ylacetate + Nicotinamide adenine dinucleotide - reduced | cytosol | 1.2.1.3 | g.24393.CDS.8569 or g.24393.CDS.1316 or g.24393.CDS.1830 or g.24393.CDS.952 or g.24393.CDS.3999 or g.24393.CDS.6051 or g.24393.CDS.588 or g.24393.CDS.7940 | -
INHINDH: iad[c] amidohydrolase | Water + Indole-3-acetamide -> indole-3-acetate + Ammonium | cytosol | 3.5.1.4 | g.24393.CDS.5453 | -